Clusters of the STRING functional association network
Organism: Leisingera aquaemixtae

Peptidase S1C, Do, and Steroid metabolic process: ped, degP1_1, fabG_1, fabG_4, degP1_2
Mixed, incl. Mtb iron assimilation by chelation, and Ion transport domain: CUI01316.1, rlmD, CUI01318.1, CUI01319.1, cca, CUI01321.1, hslO, CUI01323.1
Mixed, incl. Sulfotransferase domain, and Histone deacetylase domain: ypfD, CUH98699.1, CUH98882.1, CUH99176.1, CUH99177.1, acuC, CUH99601.1, CUI00326.1, CUI01080.1, hdaH, CUI01619.1, CUI01875.1
Mixed, incl. Histone deacetylase domain, and Histone modification: CUH98882.1, acuC, CUH99601.1, CUI01080.1, hdaH, CUI01875.1
Mixed, incl. TrkA-C domain, and Cation transporter: yrbG_1, pmpR, CUH99675.1, CUH99676.1, CUH99677.1, CUH99678.1, CUH99679.1, CUH99680.1, trkH, CUH99739.1, trkA, trkG, hfq, hflX, CUI02191.1
Mixed, incl. Cation transporter, and Potassium transport: trkH, CUH99739.1, trkA, trkG, hfq, hflX
Mixed, incl. Divalent cation transporter, and Cyclo-ligase activity: CUH99676.1, CUH99677.1, CUH99678.1, CUH99679.1, CUH99680.1
Mixed, incl. PDZ domain 6, and NUDIX hydrolase: rppH, CUH98730.1, gpmI, CUH99236.1, CUH99237.1, CUI01295.1, nudG, CUI01807.1, CUI01808.1, lrp_15, CUI01811.1, CUI01812.1, mucD
Mixed, incl. Metalloenzyme, and Septum digestion after cytokinesis: rppH, CUH98730.1, gpmI, CUH99236.1, CUH99237.1
Mixed, incl. Rhomboid family, and Molecular adaptor activity: CUI01808.1, lrp_15, CUI01811.1, CUI01812.1, mucD
Uncharacterised peroxidase-related, and Pyridine nucleotide biosynthetic process: pncC_1, CUH98720.1, CUH98721.1, oprF_3, pncC_2
Mixed, incl. Cytochrome complex assembly, and Protein-export membrane protein SecD/SecF, bacterial: CUH99628.1, CUH99630.1, CUH99631.1, CUH99632.1, hda, ccmH, ccmF, ccmE, cycY, CcmD, ccmC, ccmB, ccmA, CUI01075.1, CUI01076.1, secF, secD, CUI01097.1, CUI01098.1, CcmI, yrrK, CUI01105.1
Cytochrome complex assembly, and Protein-export membrane protein SecD/SecF, bacterial: ccmH, ccmF, ccmE, cycY, CcmD, ccmC, ccmB, ccmA, CUI01075.1, CUI01076.1, secF, secD, CUI01097.1, CUI01098.1, CcmI, yrrK, CUI01105.1
Heme transport, and Signal-anchor: ccmH, ccmF, ccmE, cycY, CcmD, ccmC, ccmB, ccmA
Mixed, incl. YqgF/RNase H-like domain, and Cytochrome complex assembly: CUI01097.1, CUI01098.1, CcmI, yrrK, CUI01105.1
Mixed, incl. AI-2E family transporter, and Chromosomal replication initiator protein DnaA: CUH99628.1, CUH99630.1, CUH99631.1, CUH99632.1, hda
Mixed, incl. Glutathione metabolism, and Ribonucleoside-diphosphate reductase activity: CUH98331.1, gstA, nagL_1, CUH98711.1, CUH98736.1, CUH98737.1, yiaD_1, azr_1, CUH98853.1, dacF, CUH98916.1, clpS, rlmG, acm, CUH98963.1, gstB_1, CUH99362.1, gloA, CUH99635.1, yfcG, garB, gst_1, gloB, clpA, CUH99946.1, CUH99949.1, nrdZ, ggt, yfcF, quiP, nrdJ, CUI00943.1, CUI00944.1, CUI00945.1, grxD, aat, gst_2, CUI01305.1, ramA_3, grxC, argD_2, gstB_2, CUI01521.1, gstB_3
Mixed, incl. Glutathione metabolism, and Ribonucleoside-diphosphate reductase activity: CUH98331.1, gstA, nagL_1, CUH98711.1, CUH98736.1, CUH98737.1, yiaD_1, azr_1, CUH98853.1, CUH98963.1, gstB_1, CUH99362.1, CUH99635.1, yfcG, garB, gst_1, CUH99949.1, nrdZ, ggt, yfcF, quiP, nrdJ, CUI00943.1, CUI00944.1, CUI00945.1, grxD, gst_2, CUI01305.1, ramA_3, grxC, argD_2, gstB_2, CUI01521.1, gstB_3
Mixed, incl. Glutathione S-transferase, N-terminal, and Glutathione catabolic process: CUH98331.1, gstA, nagL_1, CUH98711.1, CUH98736.1, CUH98737.1, yiaD_1, azr_1, gstB_1, CUH99362.1, yfcG, garB, gst_1, CUH99949.1, ggt, yfcF, CUI00943.1, CUI00944.1, CUI00945.1, grxD, gst_2, gstB_2, gstB_3
Glutathione metabolism, and BolA protein: CUH98331.1, gstA, nagL_1, CUH98711.1, gstB_1, CUH99362.1, garB, gst_1, CUH99949.1, ggt, yfcF, CUI00943.1, CUI00944.1, CUI00945.1, grxD, gst_2, gstB_2, gstB_3
Glutathione S-transferase, N-terminal, and Peroxiredoxin-5-like: CUH98331.1, gstA, nagL_1, CUH98711.1, gstB_1, garB, gst_1, ggt, yfcF, gst_2, gstB_3
Glutathione transferase activity, and Glutathione S-transferase, N-terminal domain: CUH98331.1, gstA, nagL_1, gst_1, gstB_3
Ribosome: rpmI, rplT, rpsU, infA, tuf_2, rpsJ, rplC, rplD, rplW, rplB, rpsS, rplV, rpsC, rplP, rpmC, rpsQ, rplN, rplX, rplE, rpsN, rpsH, rplF, rplR, rpsE, rpmD, rplO, rpsM, rpsK, rpoA, rplQ, rpmG, efp, rpmB, rpsD, rpsA, rplY, rpmE, rplS, rpsP, fusA_1, rplK, rplA, rplJ, rplL, rpsL, rpsG, fusA_2, rplM, rpsI, rplU, rpmA, rpsB, rpsF, rpsR, rplI, rpsT, rpsO, rpmJ, CUI02000.1, rpmF
Mixed, incl. HTH domain, and NADPH-dependent FMN reductase-like: CUH98736.1, CUH98737.1, yiaD_1, azr_1, yfcG
Mixed, incl. Ribonucleoside-diphosphate reductase activity, and Glutaredoxin: CUH98853.1, CUH98963.1, CUH99635.1, nrdZ, quiP, nrdJ, CUI01305.1, ramA_3, grxC, argD_2, CUI01521.1
Ribonucleoside-diphosphate reductase activity: CUH98853.1, CUH98963.1, CUH99635.1, nrdZ, nrdJ
Ribosome: rpmI, rplT, rpsU, rpsJ, rplC, rplD, rplW, rplB, rpsS, rplV, rpsC, rplP, rpmC, rpsQ, rplN, rplX, rplE, rpsN, rpsH, rplF, rplR, rpsE, rpmD, rplO, rpsM, rpsK, rpoA, rplQ, rpmG, rpmB, rpsD, rpsA, rplY, rpmE, rplS, rpsP, rplK, rplA, rplJ, rplL, rpsL, rpsG, fusA_2, rplM, rpsI, rplU, rpmA, rpsB, rpsF, rpsR, rplI, rpsT, rpsO, rpmJ, rpmF
Mixed, incl. Uncharacterised protein family UPF0012, conserved site, and Glutaredoxin: quiP, CUI01305.1, ramA_3, grxC, argD_2
Ribosome: rpsJ, rplC, rplD, rplW, rplB, rpsS, rplV, rpsC, rplP, rpmC, rpsQ, rplN, rplX, rplE, rpsN, rpsH, rplF, rplR, rpsE, rpmD, rplO, rpsM, rpsK, rpoA, rplQ, rpsD, rpsA, rplY, rplK, rplA, rplJ, rplL, rpsL, rpsG, fusA_2, rplM, rpsI, rpsB, rpsF, rpsR, rplI, rpsO
Mixed, incl. Methylglyoxal catabolic process, and Leucyltransferase activity: clpS, gloA, gloB, clpA, CUH99946.1, aat
Mixed, incl. Glycerolipid metabolism, and Uracil DNA N-glycosylase activity: glpD, glpR_1, CUH98322.1, yutF, CUH98950.1, plsY, CUH98953.1, CUH98954.1, CUH98956.1, CUH98957.1, CUH99004.1, ftsE, CUH99006.1, CUH99007.1, CUH99008.1, plsB, glpK, aqpZ, plsX
Mixed, incl. Glycerolipid metabolism, and DeoR-type HTH domain: glpD, glpR_1, yutF, plsY, CUH99004.1, ftsE, CUH99006.1, CUH99007.1, CUH99008.1, plsB, glpK, aqpZ, plsX
Glycerolipid metabolism, and DeoR-type HTH domain: glpD, glpR_1, yutF, plsY, plsB, glpK, aqpZ, plsX
Ribosome: rpsJ, rplC, rplD, rplW, rplB, rpsS, rplV, rpsC, rplP, rpmC, rpsQ, rplN, rplX, rplE, rpsN, rpsH, rplF, rplR, rpsE, rpmD, rplO, rpsM, rpsK, rpoA, rplQ, rpsD, rplK, rplA, rplJ, rplL, rpsL, rpsG, fusA_2, rplM, rpsI, rpsB, rpsO
Mixed, incl. Coenzyme F420 binding, and CDP-diacylglycerol metabolic process: CUH99004.1, ftsE, CUH99006.1, CUH99007.1, CUH99008.1
Mixed, incl. Uracil DNA N-glycosylase activity, and Peptide-methionine (S)-S-oxide reductase activity: CUH98322.1, CUH98950.1, CUH98953.1, CUH98954.1, CUH98956.1, CUH98957.1
Mostly uncharacterized, incl. Membrane assembly, and Cobaltochelatase activity: rpoH_1, carD, bamD, CUH98209.1, CUH98210.1, cobT, cobS_2, CUH98215.1, CUH98598.1, CUH98871.1, ppsC, CUH98875.1, CUH99129.1, CUH99131.1, CUH99231.1, CUH99492.1, CUH99623.1, metG_2, CUH99883.1, CUH99885.1, CUH99886.1, lgt, CUH99888.1, yfiH, CUH99890.1, CUI00045.1, CUI00293.1, lysS, CUI00295.1, CUI00304.1, minD_3, CUI00643.1, bamB, CUI01170.1, CUI01195.1, CUI01197.1, rutC, CUI01309.1, fxsA, CUI01357.1, mltA, smrA, CUI01789.1, CUI01848.1, CUI02109.1
Mostly uncharacterized, incl. Membrane assembly, and Cobaltochelatase activity: rpoH_1, carD, bamD, CUH98209.1, CUH98210.1, cobT, cobS_2, CUH98215.1, CUH98598.1, CUH98871.1, ppsC, CUH98875.1, CUH99129.1, CUH99131.1, CUH99231.1, CUH99623.1, CUI00045.1, CUI00293.1, lysS, CUI00295.1, CUI00304.1, minD_3, CUI00643.1, bamB, CUI01170.1, CUI01195.1, CUI01197.1, rutC, CUI01309.1, fxsA, CUI01357.1, mltA, smrA, CUI01789.1, CUI01848.1, CUI02109.1
Mixed, incl. Membrane assembly, and Cobaltochelatase activity: rpoH_1, carD, bamD, CUH98209.1, CUH98210.1, cobT, cobS_2, CUH98215.1, CUH98598.1, CUH98871.1, ppsC, CUH98875.1, CUH99129.1, CUH99131.1, CUH99231.1, CUH99623.1, CUI00045.1, CUI00304.1, minD_3, CUI00643.1, bamB, CUI01170.1, CUI01195.1, CUI01197.1, rutC, CUI01309.1, CUI01789.1, CUI01848.1, CUI02109.1
Ribosome: rpsJ, rplC, rplD, rplW, rplB, rpsS, rplV, rpsC, rplP, rpmC, rpsQ, rplN, rplX, rplE, rpsN, rpsH, rplF, rplR, rpsE, rpmD, rplO, rpsM, rpsK, rpoA, rpsD, rplM, rpsI, rpsB, rpsO
